7,8-dihydroneopterin triphosphate biosynthesis in Rhipidura dahli

Class: Cofactor biosynthesis. Proteins placed by automatic annotation (unreviewed entries).

Sub-pathway: 7,8-dihydroneopterin triphosphate from GTP
Step 1 of 1: GTP cyclohydrolase I (EC 3.5.4.16). Genes: Gch1 (RHIDAH_R11465, A0A7K9VTG5)
  GTP + H2O = 7,8-dihydroneopterin 3'-triphosphate + formate + H(+) [RHEA:17473]
